# Lysine biosynthesis - Halothermothrix orenii
KEGG pathway hor00300
Organism: Halothermothrix orenii (Prokaryotes > Bacteria > Clostridia > Halothermothrix)
The steps and any description are KEGG's general ones. This genome's genes are matched to them by orthology.
Class: Metabolism > Amino acid metabolism

[Lysine biosynthesis, DAP aminotransferase pathway, aspartate => lysine (module M00527, complete in this genome)]
(1) L-Aspartate => 4-Phospho-L-aspartate. ATP + L-Aspartate <=> ADP + 4-Phospho-L-aspartate (R00480, EC 2.7.2.4). Catalysed by aspartate kinase: Hore_08040, Hore_08680.
(2) 4-Phospho-L-aspartate => L-Aspartate 4-semialdehyde. L-Aspartate 4-semialdehyde + Orthophosphate + NADP+ <=> 4-Phospho-L-aspartate + NADPH + H+ (R02291, EC 1.2.1.11). Catalysed by aspartate-semialdehyde dehydrogenase: Hore_08670.
(3) L-Aspartate 4-semialdehyde => (2S,4S)-4-Hydroxy-2,3,4,5-tetrahydrodipicolinate. L-Aspartate 4-semialdehyde + Pyruvate <=> (2S,4S)-4-Hydroxy-2,3,4,5-tetrahydrodipicolinate + H2O (R10147, EC 4.3.3.7). Catalysed by 4-hydroxy-tetrahydrodipicolinate synthase: Hore_08690.
(4) (2S,4S)-4-Hydroxy-2,3,4,5-tetrahydrodipicolinate => 2,3,4,5-Tetrahydrodipicolinate. 2,3,4,5-Tetrahydrodipicolinate + NAD+ + H2O <=> (2S,4S)-4-Hydroxy-2,3,4,5-tetrahydrodipicolinate + NADH + H+ (R04198, EC 1.17.1.8). Catalysed by 4-hydroxy-tetrahydrodipicolinate reductase: Hore_08640. Alternatively: 2,3,4,5-Tetrahydrodipicolinate + NADP+ + H2O <=> (2S,4S)-4-Hydroxy-2,3,4,5-tetrahydrodipicolinate + NADPH + H+ (R04199, EC 1.17.1.8). Catalysed by 4-hydroxy-tetrahydrodipicolinate reductase: Hore_08640.
(5) 2,3,4,5-Tetrahydrodipicolinate <=> LL-2,6-Diaminoheptanedioate. LL-2,6-Diaminoheptanedioate + 2-Oxoglutarate <=> 2,3,4,5-Tetrahydrodipicolinate + L-Glutamate + H2O (R07613, EC 2.6.1.83). Catalysed by LL-diaminopimelate aminotransferase: Hore_11560.
(6) LL-2,6-Diaminoheptanedioate <=> meso-2,6-Diaminoheptanedioate (R02735, EC 5.1.1.7). Catalysed by diaminopimelate epimerase: Hore_11570.
(7) meso-2,6-Diaminoheptanedioate => L-Lysine. meso-2,6-Diaminoheptanedioate <=> L-Lysine + CO2 (R00451, EC 4.1.1.20). Catalysed by diaminopimelate decarboxylase: Hore_07140.

[Lysine biosynthesis, succinyl-DAP pathway, aspartate => lysine (module M00016, partly present)]
(1) L-Aspartate => 4-Phospho-L-aspartate. Reaction R00480 (Hore_08040, Hore_08680), as in step 1 of module M00527.
(2) 4-Phospho-L-aspartate => L-Aspartate 4-semialdehyde. Reaction R02291 (Hore_08670), as in step 2 of module M00527.
(3) L-Aspartate 4-semialdehyde => (2S,4S)-4-Hydroxy-2,3,4,5-tetrahydrodipicolinate. Reaction R10147 (Hore_08690), as in step 3 of module M00527.
(4) (2S,4S)-4-Hydroxy-2,3,4,5-tetrahydrodipicolinate => 2,3,4,5-Tetrahydrodipicolinate. Reaction R04198 (Hore_08640), as in step 4 of module M00527. Alternatively: Reaction R04199 (Hore_08640), as in step 4 of module M00527.
(5) 2,3,4,5-Tetrahydrodipicolinate => N-Succinyl-2-L-amino-6-oxoheptanedioate. Reaction R04365. No gene is listed for this step.
(6) N-Succinyl-2-L-amino-6-oxoheptanedioate <=> N-Succinyl-LL-2,6-diaminoheptanedioate. N-Succinyl-LL-2,6-diaminoheptanedioate + 2-Oxoglutarate <=> N-Succinyl-2-L-amino-6-oxoheptanedioate + L-Glutamate (R04475, EC 2.6.1.17). Catalysed by acetylornithine/N-succinyldiaminopimelate aminotransferase: Hore_02850.
(7) N-Succinyl-LL-2,6-diaminoheptanedioate => LL-2,6-Diaminoheptanedioate. N-Succinyl-LL-2,6-diaminoheptanedioate + H2O <=> Succinate + LL-2,6-Diaminoheptanedioate (R02734, EC 3.5.1.18). Catalysed by succinyl-diaminopimelate desuccinylase: Hore_08190.
(8) LL-2,6-Diaminoheptanedioate <=> meso-2,6-Diaminoheptanedioate. Reaction R02735 (Hore_11570), as in step 6 of module M00527.
(9) meso-2,6-Diaminoheptanedioate => L-Lysine. Reaction R00451 (Hore_07140), as in step 7 of module M00527.

[Further reactions]
- 2-Oxoadipate <=> L-2-Aminoadipate. L-2-Aminoadipate + 2-Oxoglutarate <=> 2-Oxoadipate + L-Glutamate (R01939, EC 2.6.1.39). Catalysed by 2-aminoadipate transaminase: Hore_10910.
- meso-2,6-Diaminoheptanedioate => UDP-N-acetylmuramoyl-L-alanyl-gamma-D-glutamyl-meso-2,6-diaminopimelate. ATP + UDP-N-acetylmuramoyl-L-alanyl-D-glutamate + meso-2,6-Diaminoheptanedioate <=> ADP + Orthophosphate + UDP-N-acetylmuramoyl-L-alanyl-gamma-D-glutamyl-meso-2,6-diaminopimelate (R02788, EC 6.3.2.13). Catalysed by UDP-N-acetylmuramoyl-L-alanyl-D-glutamate--2,6-diaminopimelate ligase: Hore_09040, Hore_00700.
- UDP-N-acetylmuramoyl-L-alanyl-gamma-D-glutamyl-meso-2,6-diaminopimelate => UDP-N-acetylmuramoyl-L-alanyl-D-glutamyl-6-carboxy-L-lysyl-D-alanyl-D-alanine. ATP + UDP-N-acetylmuramoyl-L-alanyl-gamma-D-glutamyl-meso-2,6-diaminopimelate + D-Alanyl-D-alanine <=> ADP + Orthophosphate + UDP-N-acetylmuramoyl-L-alanyl-D-glutamyl-6-carboxy-L-lysyl-D-alanyl-D-alanine (R04617, EC 6.3.2.10). Catalysed by UDP-N-acetylmuramoyl-tripeptide--D-alanyl-D-alanine ligase: Hore_09050.
- L-Homoserine <=> L-Aspartate 4-semialdehyde. L-Homoserine + NAD+ <=> L-Aspartate 4-semialdehyde + NADH + H+ (R01773, EC 1.1.1.3). Catalysed by homoserine dehydrogenase: Hore_08020.
- L-Homoserine <=> L-Aspartate 4-semialdehyde. L-Homoserine + NADP+ <=> L-Aspartate 4-semialdehyde + NADPH + H+ (R01775, EC 1.1.1.3). Catalysed by homoserine dehydrogenase: Hore_08020.

[Modules complete in this genome]
- Lysine biosynthesis, DAP aminotransferase pathway, aspartate => lysine (M00527)
